Toluene degradation - Achromobacter veterisilvae
KEGG pathway avh00623
Organism: Achromobacter veterisilvae (Prokaryotes > Bacteria > Betaproteobacteria > Achromobacter)
The steps and any description are KEGG's general ones. This genome's genes are matched to them by orthology.
Only part of this genome's gene assignments is listed here.
Class: Metabolism > Xenobiotics biodegradation and metabolism

Reactions:
3-Chloro-2-methyldienelactone => 3-Chloro-2-methylmaleylacetate. 3-Chloro-2-methyldienelactone + H2O <=> 3-Chloro-2-methylmaleylacetate (R09220, EC 3.1.1.45). Catalysed by carboxymethylenebutenolidase: WHX56_07755.
2-Chloro-5-methyl-cis-dienelactone => 2-Chloro-5-methylmaleylacetate. 2-Chloro-5-methyl-cis-dienelactone + H2O <=> 2-Chloro-5-methylmaleylacetate (R09222, EC 3.1.1.45). Catalysed by carboxymethylenebutenolidase: WHX56_07755.
2-Chloro-5-methylmaleylacetate => 5-Methylmaleylacetate. 2-Chloro-5-methylmaleylacetate + NADH + H+ <=> 5-Methylmaleylacetate + NAD+ + Hydrochloric acid (R09223, EC 1.3.1.32). Catalysed by maleylacetate reductase: WHX56_23455.
5-Methylmaleylacetate => 2-Methyl-3-oxoadipate. 5-Methylmaleylacetate + NADH + H+ <=> 2-Methyl-3-oxoadipate + NAD+ (R09224, EC 1.3.1.32). Catalysed by maleylacetate reductase: WHX56_23455.
